Pathway: RNA degradation - Pectobacterium peruviense
KEGG pathway ppeu03018
Organism: Pectobacterium peruviense (Prokaryotes > Bacteria > Enterobacteria > Pectobacterium)
Derived from the reference map by orthology, which does not show that the pathway is active here.
Class: Genetic Information Processing > Folding, sorting and degradation

Genes:
- rppH (DUT67_17300): (GenBank) RNA pyrophosphohydrolase [K08311; EC 3.6.1.-]
- rne (DUT67_08515): (GenBank) ribonuclease E [K08300; EC 3.1.26.12]
- rhlB (DUT67_01340): (GenBank) ATP-dependent RNA helicase RhlB [K03732; EC 5.6.2.7]
- eno (DUT67_04385): (GenBank) phosphopyruvate hydratase [K01689; EC 4.2.1.11]
- pnp (DUT67_18810): (GenBank) polyribonucleotide nucleotidyltransferase [K00962; EC 2.7.7.8]
- rhlE (DUT67_13325): (GenBank) ATP-dependent RNA helicase RhlE [K11927; EC 5.6.2.7]
- rnr (DUT67_04105): (GenBank) ribonuclease R [K12573; EC 3.1.13.1]
- DUT67_18795: DEAD/DEAH family ATP-dependent RNA helicase [K05592; EC 5.6.2.7]
- recQ (DUT67_01610): (GenBank) ATP-dependent DNA helicase RecQ [K03654; EC 5.6.2.4]
- rho (DUT67_01350): (GenBank) transcription termination factor Rho [K03628]
- pfkA (DUT67_00900): (GenBank) 6-phosphofructokinase [K00850; EC 2.7.1.11]
- DUT67_11305: 6-phosphofructokinase [K00850; EC 2.7.1.11]
- dnaK (DUT67_03070): (GenBank) molecular chaperone DnaK [K04043]
- groL (DUT67_19255): (GenBank) chaperonin GroEL [K04077; EC 5.6.1.7]
- hfq (DUT67_02820): (GenBank) RNA chaperone Hfq [K03666]
- ppk1 (DUT67_06710): (GenBank) polyphosphate kinase 1 [K00937; EC 2.7.4.1]
- pcnB (DUT67_05825): (GenBank) polynucleotide adenylyltransferase PcnB [K00970; EC 2.7.7.19]
